Organism: Quercus lobata
Source: MapMan bin assignment (PLAZA 5.0)

Pantothenate (2):
PANC, QL04p055532

Pantothenate kinase (4):
PANK1, QL01p041737, QL04p094230, QL10p011489

Phosphopantothenoylcysteine synthetase (1):
- LOC115972384 (phosphopantothenate--cysteine ligase 2-like)

Phosphopantothenoylcysteine decarboxylase (2):
LOC115966039 QL12p005529

Phosphopantetheine adenylyl transferase (1):
QL06p046600

Kinase (2):
- QL12p026964
- QL12p026975

MapMan bin: Coenzyme metabolism > coenzyme A biosynthesis
Identifier: 7.4
Parent bin: Coenzyme metabolism
Child terms with annotated genes: Coenzyme metabolism > coenzyme A biosynthesis > pantothenate biosynthesis (2); Coenzyme metabolism > coenzyme A biosynthesis > pantothenate kinase (4); Coenzyme metabolism > coenzyme A biosynthesis > phosphopantothenoylcysteine synthetase (1); Coenzyme metabolism > coenzyme A biosynthesis > phosphopantothenoylcysteine decarboxylase (2); Coenzyme metabolism > coenzyme A biosynthesis > phosphopantetheine adenylyl transferase (1); Coenzyme metabolism > coenzyme A biosynthesis > dephospho-coenzyme A kinase (2)
